phaeogem Pylaiella littoralis: C4 photosynthetic carbon assimilation cycle, NADP-ME type
Organism: Pylaiella littoralis
5 reactions and 21 genes.

reaction | equation | compartment | EC | gene rule | PMID
MALATE-DEHYDROGENASE-NADP+-RXN: malate dehydrogenase (NADP+) | (S)-malate + NADP+ <-> H+ + NADPH + oxaloacetate | cytosol | - | P_littoralis_Contig65_30_2 | -
MALIC-NADP-RXN: (S)-Malate:NADP+ oxidoreductase(oxaloacetate-decarboxylating) | (S)-malate + NADP+ -> pyruvate + CO2 + NADPH | cytosol | - | (P_littoralis_Contig203_76_2) or (P_littoralis_Contig149_1_3) or (P_littoralis_Contig642_16_1) or (P_littoralis_Contig187_1_1) or (P_littoralis_Contig464_39_1) or (P_littoralis_Contig48_61_2) | -
PYRUVATEORTHOPHOSPHATE-DIKINASE-RXN: ATP:pyruvate,orthophosphate phosphotransferase | pyruvate + phosphate + ATP <-> H+ + phosphoenolpyruvate + AMP + diphosphate | cytosol | - | P_littoralis_Contig402_57_2 | -
PEPCARBOX-RXN: phosphoenolpyruvate carboxylase | phosphoenolpyruvate + hydrogencarbonate -> phosphate + oxaloacetate | cytosol | - | (P_littoralis_Contig69_95_2) or (P_littoralis_Contig111_98_1) | -
RXN0-5224: Carbonic acid hydro-lyase | hydrogencarbonate + H+ <-> CO2 + H2O | cytosol | - | (P_littoralis_Contig1055_1_1 and P_littoralis_Contig1055_8_3 and P_littoralis_Contig210_41_2) or (P_littoralis_Contig35_188_4) or (P_littoralis_Contig471_10_2) or (P_littoralis_Contig33_104_1) or (P_littoralis_Contig1055_8_3 and P_littoralis_Contig278_8_3 and P_littoralis_Contig278_21_1 and P_littoralis_Contig1055_1_1 and P_littoralis_Contig210_41_2 and P_littoralis_Contig884_31_1) or (P_littoralis_Contig215_38_3) or (P_littoralis_Contig278_8_3 and P_littoralis_Contig278_21_1) or (P_littoralis_Contig278_8_3 and P_littoralis_Contig278_21_1 and P_littoralis_Contig884_31_1) or (P_littoralis_Contig123_78_1) or (P_littoralis_Contig35_188_4 and P_littoralis_Contig471_10_2) | -

Genes: P_littoralis_Contig65_30_2, P_littoralis_Contig203_76_2, P_littoralis_Contig149_1_3, P_littoralis_Contig642_16_1, P_littoralis_Contig187_1_1, P_littoralis_Contig464_39_1, P_littoralis_Contig48_61_2, P_littoralis_Contig69_95_2, P_littoralis_Contig111_98_1, P_littoralis_Contig402_57_2, P_littoralis_Contig1055_1_1, P_littoralis_Contig1055_8_3, P_littoralis_Contig210_41_2, P_littoralis_Contig35_188_4, P_littoralis_Contig471_10_2, P_littoralis_Contig33_104_1, P_littoralis_Contig278_8_3, P_littoralis_Contig278_21_1, P_littoralis_Contig884_31_1, P_littoralis_Contig215_38_3, P_littoralis_Contig123_78_1